A KEGG organism pathway
Organism: Mycoplasma bradburyae (Prokaryotes > Bacteria > Mycoplasmatota > Mycoplasma)
Derived from the reference map by orthology, which does not show that the pathway is active here.

Genes
NMG68_01025: DNA-directed RNA polymerase subunit beta [K03043; EC 2.7.7.6]
rpoC (NMG68_01030): DNA-directed RNA polymerase subunit beta' [K03046; EC 2.7.7.6]
NMG68_03155: DNA-directed RNA polymerase subunit alpha [K03040; EC 2.7.7.6]
rpoE (NMG68_03620): DNA-directed RNA polymerase subunit delta [K03048]

The pathway described above: RNA polymerase - Mycoplasma bradburyae
KEGG pathway mbra03020
Class: Genetic Information Processing > Transcription
